One subsystem of AGORA2 Erwinia rhapontici BIGb0435, a genome-scale metabolic model of Erwinia rhapontici BIGb0435, version 2.01: 105 reactions and 20 genes (part 1 of 2).

- 2-Methylprop-2-enoyl-CoA + H2O -> (S)-3-Hydroxyisobutyryl-CoA in the cytosol. 3-hydroxyacyl-CoA dehydratase (3-hydroxyisobutyryl-CoA) (EC 4.2.1.17), encoded by Erwinia_rhapontici_BIGb0435__.RAST.CDS.1435 or Erwinia_rhapontici_BIGb0435__.RAST.CDS.4731 or Erwinia_rhapontici_BIGb0435__.RAST.CDS.447.
- 2-methylcrotonoyl-CoA(4-) + H2O <-> (2S,3S)-3-hydroxy-2-methylbutanoyl-CoA(4-) in the cytosol. 2-Methylprop-2-enoyl-CoA (2-Methylbut-2-enoyl-CoA) (EC 4.2.1.17), encoded by Erwinia_rhapontici_BIGb0435__.RAST.CDS.4731 or Erwinia_rhapontici_BIGb0435__.RAST.CDS.1435 or Erwinia_rhapontici_BIGb0435__.RAST.CDS.447.
- (2S,3S)-3-hydroxy-2-methylbutanoyl-CoA(4-) + NAD+ <-> 2-methylacetoacetyl-CoA(4-) + H+ + NADH in the cytosol. 3-hydroxyacyl-CoA dehydrogenase (2-Methylacetoacetyl-CoA) (EC 1.1.1.35), encoded by (Erwinia_rhapontici_BIGb0435__.RAST.CDS.4731 or Erwinia_rhapontici_BIGb0435__.RAST.CDS.447) and unknown gene.
- ATP + CoA + tetradecanoate (n-C14:0) -> AMP + Diphosphate + Tetradecanoyl-CoA (n-C14:0CoA) in the cytosol. Fatty-Acid- Coenzyme A Ligase (Tetradecanoate) (EC 6.2.1.3), encoded by Erwinia_rhapontici_BIGb0435__.RAST.CDS.2326 or Erwinia_rhapontici_BIGb0435__.RAST.CDS.474 or Erwinia_rhapontici_BIGb0435__.RAST.CDS.1051 or Erwinia_rhapontici_BIGb0435__.RAST.CDS.1437 or Erwinia_rhapontici_BIGb0435__.RAST.CDS.2327.
- ATP + CoA + Hexadecanoate (n-C16:0) -> AMP + Palmitoyl-CoA (n-C16:0CoA) + Diphosphate in the cytosol. C160 Fatty Acid Activation (EC 6.2.1.3), encoded by Erwinia_rhapontici_BIGb0435__.RAST.CDS.2326 or Erwinia_rhapontici_BIGb0435__.RAST.CDS.474 or Erwinia_rhapontici_BIGb0435__.RAST.CDS.1051 or Erwinia_rhapontici_BIGb0435__.RAST.CDS.1437 or Erwinia_rhapontici_BIGb0435__.RAST.CDS.2327.
- ATP + CoA + Hexadecenoate (n-C16:1) <-> AMP + Hexadecenoyl-CoA (n-C16:1CoA) + Diphosphate in the cytosol. Fatty-Acid- Coenzyme A Ligase (Hexadecenoate), encoded by Erwinia_rhapontici_BIGb0435__.RAST.CDS.2326 or Erwinia_rhapontici_BIGb0435__.RAST.CDS.2327 or Erwinia_rhapontici_BIGb0435__.RAST.CDS.1051 or Erwinia_rhapontici_BIGb0435__.RAST.CDS.1437 or Erwinia_rhapontici_BIGb0435__.RAST.CDS.474.
- ATP + CoA + octadecanoate (n-C18:0) -> AMP + Diphosphate + Stearoyl-CoA (n-C18:0CoA) in the cytosol. C180 Fatty Acid Activation (EC 6.2.1.3), encoded by Erwinia_rhapontici_BIGb0435__.RAST.CDS.2326 or Erwinia_rhapontici_BIGb0435__.RAST.CDS.474 or Erwinia_rhapontici_BIGb0435__.RAST.CDS.1437 or Erwinia_rhapontici_BIGb0435__.RAST.CDS.1051 or Erwinia_rhapontici_BIGb0435__.RAST.CDS.2327.
- ATP + CoA + octadecenoate (n-C18:1) -> AMP + Octadecenoyl-CoA (n-C18:1CoA) + Diphosphate in the cytosol. C181 Fatty Acid Activation (EC 6.2.1.3), encoded by Erwinia_rhapontici_BIGb0435__.RAST.CDS.2327 or Erwinia_rhapontici_BIGb0435__.RAST.CDS.1437 or Erwinia_rhapontici_BIGb0435__.RAST.CDS.1051 or Erwinia_rhapontici_BIGb0435__.RAST.CDS.474 or Erwinia_rhapontici_BIGb0435__.RAST.CDS.2326.
- ATP + CoA + Fatty acid (Anteiso-C15:0) <-> fa4coa,Anteiso-C15:0 CoA Anteisopentadecanoyl-CoA + AMP + Diphosphate in the cytosol. fatty-acid--CoA ligase (ANTEISO15) (EC 6.2.1.3), encoded by Erwinia_rhapontici_BIGb0435__.RAST.CDS.474 or Erwinia_rhapontici_BIGb0435__.RAST.CDS.2327 or Erwinia_rhapontici_BIGb0435__.RAST.CDS.1051 or Erwinia_rhapontici_BIGb0435__.RAST.CDS.1437 or Erwinia_rhapontici_BIGb0435__.RAST.CDS.2326.
- ATP + CoA + Fatty acid (Anteiso-C17:0) <-> fa12coa,Anteiso-C17:0 CoA Anteisoheptadecanoyl-CoA + AMP + Diphosphate in the cytosol. fatty-acid--CoA ligase (ANTEISO17) (EC 6.2.1.3), encoded by Erwinia_rhapontici_BIGb0435__.RAST.CDS.474 or Erwinia_rhapontici_BIGb0435__.RAST.CDS.2327 or Erwinia_rhapontici_BIGb0435__.RAST.CDS.1051 or Erwinia_rhapontici_BIGb0435__.RAST.CDS.1437 or Erwinia_rhapontici_BIGb0435__.RAST.CDS.2326.
- ATP + CoA + Fatty acid (Iso-C14:0) <-> AMP + fa1coa,Iso-C14:0 CoA Isotetradecanoyl-CoA + Diphosphate in the cytosol. fatty-acid--CoA ligase (ISO14) (EC 6.2.1.3), encoded by Erwinia_rhapontici_BIGb0435__.RAST.CDS.2326 or Erwinia_rhapontici_BIGb0435__.RAST.CDS.474 or Erwinia_rhapontici_BIGb0435__.RAST.CDS.1437 or Erwinia_rhapontici_BIGb0435__.RAST.CDS.1051 or Erwinia_rhapontici_BIGb0435__.RAST.CDS.2327.
- ATP + CoA + Fatty acid (Iso-C15:0) <-> AMP + fa3coa,Iso-C15:0 CoA Isopentadecanoyl-CoA + Diphosphate in the cytosol. fatty-acid--CoA ligase (ISO15) (EC 6.2.1.3), encoded by Erwinia_rhapontici_BIGb0435__.RAST.CDS.474 or Erwinia_rhapontici_BIGb0435__.RAST.CDS.1051 or Erwinia_rhapontici_BIGb0435__.RAST.CDS.1437 or Erwinia_rhapontici_BIGb0435__.RAST.CDS.2327 or Erwinia_rhapontici_BIGb0435__.RAST.CDS.2326.
- ATP + CoA + Fatty acid (iso-C16:0) <-> AMP + fa6coa,Iso-C16:0 CoA Isohexadecanoyl-CoA + Diphosphate in the cytosol. fatty-acid--CoA ligase (ISO16) (EC 6.2.1.3), encoded by Erwinia_rhapontici_BIGb0435__.RAST.CDS.2326 or Erwinia_rhapontici_BIGb0435__.RAST.CDS.1051 or Erwinia_rhapontici_BIGb0435__.RAST.CDS.1437 or Erwinia_rhapontici_BIGb0435__.RAST.CDS.2327 or Erwinia_rhapontici_BIGb0435__.RAST.CDS.474.
- ATP + CoA + Fatty acid (Iso-C17:0) <-> AMP + fa11coa, Iso-C17:0 CoA Isoheptadecanoyl-CoA + Diphosphate in the cytosol. fatty-acid--CoA ligase (ISO17) (EC 6.2.1.3), encoded by Erwinia_rhapontici_BIGb0435__.RAST.CDS.2326 or Erwinia_rhapontici_BIGb0435__.RAST.CDS.474 or Erwinia_rhapontici_BIGb0435__.RAST.CDS.2327 or Erwinia_rhapontici_BIGb0435__.RAST.CDS.1051 or Erwinia_rhapontici_BIGb0435__.RAST.CDS.1437.
- Acetoacetyl-CoA + H+ + NADH <-> (S)-3-hydroxybutanoyl-CoA(4-) + NAD+ in the cytosol. 3-hydroxyacyl-CoA dehydrogenase (acetoacetyl-CoA) (EC 1.1.1.35), encoded by (Erwinia_rhapontici_BIGb0435__.RAST.CDS.4731 or Erwinia_rhapontici_BIGb0435__.RAST.CDS.447) and unknown gene.
- (S)-3-hydroxybutanoyl-CoA(4-) <-> crotonoyl-CoA(4-) + H2O in the cytosol. 3-hydroxyacyl-CoA dehydratase (3-hydroxybutanoyl-CoA) (EC 4.2.1.17), encoded by Erwinia_rhapontici_BIGb0435__.RAST.CDS.447 or Erwinia_rhapontici_BIGb0435__.RAST.CDS.4731 or Erwinia_rhapontici_BIGb0435__.RAST.CDS.1435.
- 3-Oxohexanoyl-CoA + H+ + NADH <-> (S)-3-Hydroxyhexanoyl-CoA + NAD+ in the cytosol. 3-hydroxyacyl-CoA dehydrogenase (3-oxohexanoyl-CoA) (EC 1.1.1.35), encoded by unknown gene and (Erwinia_rhapontici_BIGb0435__.RAST.CDS.447 or Erwinia_rhapontici_BIGb0435__.RAST.CDS.4731).
- 3-Oxooctanoyl-CoA + H+ + NADH <-> (S)-3-Hydroxyoctanoyl-CoA + NAD+ in the cytosol. 3-hydroxyacyl-CoA dehydrogenase (3-oxooctanoyl-CoA) (EC 1.1.1.35), encoded by unknown gene and (Erwinia_rhapontici_BIGb0435__.RAST.CDS.4731 or Erwinia_rhapontici_BIGb0435__.RAST.CDS.447).
- (S)-3-Hydroxyoctanoyl-CoA <-> H2O + trans-Oct-2-enoyl-CoA in the cytosol. 3-hydroxyacyl-CoA dehydratase (3-hydroxyoctanoyl-CoA) (EC 4.2.1.17), encoded by Erwinia_rhapontici_BIGb0435__.RAST.CDS.4731 or Erwinia_rhapontici_BIGb0435__.RAST.CDS.1435 or Erwinia_rhapontici_BIGb0435__.RAST.CDS.447.
- 3-Oxodecanoyl-CoA + H+ + NADH <-> (S)-3-Hydroxydecanoyl-CoA + NAD+ in the cytosol. 3-hydroxyacyl-CoA dehydrogenase (3-oxodecanoyl-CoA) (EC 1.1.1.35), encoded by unknown gene and (Erwinia_rhapontici_BIGb0435__.RAST.CDS.447 or Erwinia_rhapontici_BIGb0435__.RAST.CDS.4731).
- (S)-3-Hydroxydecanoyl-CoA <-> trans-Dec-2-enoyl-CoA + H2O in the cytosol. 3-hydroxyacyl-CoA dehydratase (3-hydroxydecanoyl-CoA) (EC 4.2.1.17), encoded by Erwinia_rhapontici_BIGb0435__.RAST.CDS.447 or Erwinia_rhapontici_BIGb0435__.RAST.CDS.4731 or Erwinia_rhapontici_BIGb0435__.RAST.CDS.1435.
- 3-Oxododecanoyl-CoA + H+ + NADH <-> (S)-3-Hydroxydodecanoyl-CoA + NAD+ in the cytosol. 3-hydroxyacyl-CoA dehydrogenase (3-oxododecanoyl-CoA) (EC 1.1.1.35), encoded by (Erwinia_rhapontici_BIGb0435__.RAST.CDS.447 or Erwinia_rhapontici_BIGb0435__.RAST.CDS.4731) and unknown gene.
- (S)-3-Hydroxydodecanoyl-CoA <-> trans-Dodec-2-enoyl-CoA + H2O in the cytosol. 3-hydroxyacyl-CoA dehydratase (3-hydroxydodecanoyl-CoA) (EC 4.2.1.17), encoded by Erwinia_rhapontici_BIGb0435__.RAST.CDS.447 or Erwinia_rhapontici_BIGb0435__.RAST.CDS.4731 or Erwinia_rhapontici_BIGb0435__.RAST.CDS.1435.
- 3-Oxotetradecanoyl-CoA + H+ + NADH <-> (S)-3-Hydroxytetradecanoyl-CoA + NAD+ in the cytosol. 3-hydroxyacyl-CoA dehydrogenase (3-oxotetradecanoyl-CoA) (EC 1.1.1.35), encoded by unknown gene and (Erwinia_rhapontici_BIGb0435__.RAST.CDS.4731 or Erwinia_rhapontici_BIGb0435__.RAST.CDS.447).
- (S)-3-Hydroxytetradecanoyl-CoA <-> H2O + trans-Tetradec-2-enoyl-CoA in the cytosol. 3-hydroxyacyl-CoA dehydratase (3-hydroxytetradecanoyl-CoA) (EC 4.2.1.17), encoded by Erwinia_rhapontici_BIGb0435__.RAST.CDS.4731 or Erwinia_rhapontici_BIGb0435__.RAST.CDS.1435 or Erwinia_rhapontici_BIGb0435__.RAST.CDS.447.
- 3-oxopalmitoyl-CoA(4-) + H+ + NADH <-> (S)-3-Hydroxyhexadecanoyl-CoA + NAD+ in the cytosol. 3-hydroxyacyl-CoA dehydrogenase (3-oxohexadecanoyl-CoA) (EC 1.1.1.35), encoded by unknown gene and (Erwinia_rhapontici_BIGb0435__.RAST.CDS.4731 or Erwinia_rhapontici_BIGb0435__.RAST.CDS.447).
- (S)-3-Hydroxyhexadecanoyl-CoA <-> H2O + trans-Hexadec-2-enoyl-CoA in the cytosol. 3-hydroxyacyl-CoA dehydratase (3-hydroxyhexadecanoyl-CoA) (EC 4.2.1.17), encoded by Erwinia_rhapontici_BIGb0435__.RAST.CDS.447 or Erwinia_rhapontici_BIGb0435__.RAST.CDS.4731 or Erwinia_rhapontici_BIGb0435__.RAST.CDS.1435.
- (3S)-3-Hydroxyadipyl-CoA + NAD+ -> H+ + NADH + 3-Oxoadipyl-CoA in the cytosol. 3-hydroxyadipyl-CoA dehydrogenase (NADH) (EC 1.1.1.35), encoded by unknown gene and (Erwinia_rhapontici_BIGb0435__.RAST.CDS.4731 or Erwinia_rhapontici_BIGb0435__.RAST.CDS.447).
- 10-methyl-3-hydroxy-dodecanoyl-ACP -> 10-methyl-trans-dodec-2-enoyl-ACP + H2O in the cytosol. 10-methyl-3-hydroxy-dodecanoyl-ACP hydro-lyase (EC 4.2.1.59), no gene assigned.
- 10-methyl-trans-dodec-2-enoyl-ACP + H+ + NADH -> 10-methyl-dodecanoyl-ACP + NAD+ in the cytosol. 10-methyl-trans-dodec-2-enoyl-ACPNAD+ oxidoreductase (A-specific) (EC 1.3.1.9), no gene assigned.
- 10-methyl-dodecanoyl-ACP + H+ + Malonyl-[acyl-carrier protein] -> 12-methyl-3-oxo-tetra-decanoyl-ACP + acyl carrier protein + CO2 in the cytosol. 10-methyl-dodecanoyl-ACPmalonyl-[acyl-carrier-protein] C-acyltransferase (decarboxylating) (EC 2.3.1.41), encoded by Erwinia_rhapontici_BIGb0435__.RAST.CDS.1953 and (Erwinia_rhapontici_BIGb0435__.RAST.CDS.1957 or Erwinia_rhapontici_BIGb0435__.RAST.CDS.4546).
- 12-methyl-3-oxo-tetra-decanoyl-ACP + H+ + NADPH <-> 12-methyl-3-hydroxy-tetra-decanoyl-ACP + NADP+ in the cytosol. 12-methyl-3-oxo-tetra-decanoyl-ACPNADP+ oxidoreductase (EC 1.1.1.100), encoded by Erwinia_rhapontici_BIGb0435__.RAST.CDS.1443 or Erwinia_rhapontici_BIGb0435__.RAST.CDS.4406 or Erwinia_rhapontici_BIGb0435__.RAST.CDS.2340 or Erwinia_rhapontici_BIGb0435__.RAST.CDS.1955 or Erwinia_rhapontici_BIGb0435__.RAST.CDS.478 or Erwinia_rhapontici_BIGb0435__.RAST.CDS.3134 or Erwinia_rhapontici_BIGb0435__.RAST.CDS.3334 or Erwinia_rhapontici_BIGb0435__.RAST.CDS.1425.
- 12-methyl-3-hydroxy-tetra-decanoyl-ACP -> 12-methyl-trans-tetra-dec-2-enoyl-ACP + H2O in the cytosol. 12-methyl-3-hydroxy-tetra-decanoyl-ACP hydro-lyase (EC 4.2.1.59), no gene assigned.
- 12-methyl-trans-tetra-dec-2-enoyl-ACP + H+ + NADH -> 12-methyl-tetra-decanoyl-ACP + NAD+ in the cytosol. 12-methyl-trans-tetra-dec-2-enoyl-ACPNAD+ oxidoreductase (A-specific) (EC 1.3.1.9), no gene assigned.
- 12-methyl-tetra-decanoyl-ACP + H+ + Malonyl-[acyl-carrier protein] -> 14-methyl-3-oxo-hexa-decanoyl-ACP + acyl carrier protein + CO2 in the cytosol. 12-methyl-tetra-decanoyl-ACPmalonyl-[acyl-carrier-protein] C-acyltransferase (decarboxylating) (EC 2.3.1.41), encoded by Erwinia_rhapontici_BIGb0435__.RAST.CDS.1953 and (Erwinia_rhapontici_BIGb0435__.RAST.CDS.1957 or Erwinia_rhapontici_BIGb0435__.RAST.CDS.4546).
- 14-methyl-3-oxo-hexa-decanoyl-ACP + H+ + NADPH <-> 14-methyl-3-hydroxy-hexa-decanoyl-ACP + NADP+ in the cytosol. 14-methyl-3-oxo-hexa-decanoyl-ACPNADP+ oxidoreductase (EC 1.1.1.100), encoded by Erwinia_rhapontici_BIGb0435__.RAST.CDS.4406 or Erwinia_rhapontici_BIGb0435__.RAST.CDS.1443 or Erwinia_rhapontici_BIGb0435__.RAST.CDS.1955 or Erwinia_rhapontici_BIGb0435__.RAST.CDS.2340 or Erwinia_rhapontici_BIGb0435__.RAST.CDS.478 or Erwinia_rhapontici_BIGb0435__.RAST.CDS.1425 or Erwinia_rhapontici_BIGb0435__.RAST.CDS.3334 or Erwinia_rhapontici_BIGb0435__.RAST.CDS.3134.
- 14-methyl-3-hydroxy-hexa-decanoyl-ACP -> 14-methyl-trans-hexa-dec-2-enoyl-ACP + H2O in the cytosol. 14-methyl-3-hydroxy-hexa-decanoyl-ACP hydro-lyase (EC 4.2.1.59), no gene assigned.
- 14-methyl-trans-hexa-dec-2-enoyl-ACP + H+ + NADPH -> 14-methyl-hexa-decanoyl-ACP + NADP+ in the cytosol. 14mtpalm2eACP[c][e]:nad[c]P+ oxidoreductase (A-specific) (EC 1.3.1.10), no gene assigned.
- acyl carrier protein + CO2 + H2O + Myristoyl-ACP (n-C14:0ACP) + 2 NADP+ -> Dodecanoyl-ACP (n-C12:0ACP) + 3 H+ + Malonyl-[acyl-carrier protein] + 2 NADPH in the cytosol. Fatty-acyl-ACP synthase (n-C14:0ACP), reversed, no gene assigned.
- Dodecanoyl-ACP (n-C12:0ACP) + H+ + Malonyl-[acyl-carrier protein] -> 3-Oxotetradecanoyl-[acyl-carrier protein] + acyl carrier protein + CO2 in the cytosol. 3-oxoacyl-[acyl-carrier-protein] synthase (n-C14:0) (EC 2.3.1.41), encoded by ((Erwinia_rhapontici_BIGb0435__.RAST.CDS.4546 or Erwinia_rhapontici_BIGb0435__.RAST.CDS.1957) and Erwinia_rhapontici_BIGb0435__.RAST.CDS.1953) or Erwinia_rhapontici_BIGb0435__.RAST.CDS.466.
- 3-Oxotetradecanoyl-[acyl-carrier protein] + H+ + NADPH <-> (R)-3-Hydroxytetradecanoyl-[acyl-carrier protein] + NADP+ in the cytosol. 3-oxoacyl-[acyl-carrier-protein] reductase (n-C14:0) (EC 1.1.1.100), encoded by Erwinia_rhapontici_BIGb0435__.RAST.CDS.1955 or Erwinia_rhapontici_BIGb0435__.RAST.CDS.2340 or Erwinia_rhapontici_BIGb0435__.RAST.CDS.1443 or Erwinia_rhapontici_BIGb0435__.RAST.CDS.4406 or Erwinia_rhapontici_BIGb0435__.RAST.CDS.3334 or Erwinia_rhapontici_BIGb0435__.RAST.CDS.1425 or Erwinia_rhapontici_BIGb0435__.RAST.CDS.3134 or Erwinia_rhapontici_BIGb0435__.RAST.CDS.478.
- H+ + Malonyl-[acyl-carrier protein] + Octanoyl-ACP (n-C8:0ACP) -> 3-Oxodecanoyl-[acyl-carrier protein] + acyl carrier protein + CO2 in the cytosol. 3-oxoacyl-[acyl-carrier-protein] synthase (n-C10:0) (EC 2.3.1.41), encoded by (Erwinia_rhapontici_BIGb0435__.RAST.CDS.1953 and (Erwinia_rhapontici_BIGb0435__.RAST.CDS.4546 or Erwinia_rhapontici_BIGb0435__.RAST.CDS.1957)) or Erwinia_rhapontici_BIGb0435__.RAST.CDS.466.
- 3-Oxodecanoyl-[acyl-carrier protein] + H+ + NADPH <-> (R)-3-Hydroxydecanoyl-[acyl-carrier protein] + NADP+ in the cytosol. 3-oxoacyl-[acyl-carrier-protein] reductase (n-C10:0) (EC 1.1.1.100), encoded by Erwinia_rhapontici_BIGb0435__.RAST.CDS.4406 or Erwinia_rhapontici_BIGb0435__.RAST.CDS.1443 or Erwinia_rhapontici_BIGb0435__.RAST.CDS.2340 or Erwinia_rhapontici_BIGb0435__.RAST.CDS.1955 or Erwinia_rhapontici_BIGb0435__.RAST.CDS.478 or Erwinia_rhapontici_BIGb0435__.RAST.CDS.3134 or Erwinia_rhapontici_BIGb0435__.RAST.CDS.1425 or Erwinia_rhapontici_BIGb0435__.RAST.CDS.3334.
- 10-methyl-undecanoyl-ACP + H+ + Malonyl-[acyl-carrier protein] -> 12-methyl-3-oxo-tridecanoyl-ACP + acyl carrier protein + CO2 in the cytosol. 10-methyl-undecanoyl-ACPmalonyl-[acyl-carrier-protein] C-acyltransferase (decarboxylating) (EC 2.3.1.41), encoded by Erwinia_rhapontici_BIGb0435__.RAST.CDS.1953 and (Erwinia_rhapontici_BIGb0435__.RAST.CDS.4546 or Erwinia_rhapontici_BIGb0435__.RAST.CDS.1957).
- 12-methyl-3-oxo-tridecanoyl-ACP + H+ + NADPH <-> 12-methyl-3-hydroxy-tridecanoyl-ACP + NADP+ in the cytosol. 12-methyl-3-oxo-tridecanoyl-ACPNADP+ oxidoreductase (EC 1.1.1.100), encoded by Erwinia_rhapontici_BIGb0435__.RAST.CDS.2340 or Erwinia_rhapontici_BIGb0435__.RAST.CDS.1955 or Erwinia_rhapontici_BIGb0435__.RAST.CDS.4406 or Erwinia_rhapontici_BIGb0435__.RAST.CDS.1443 or Erwinia_rhapontici_BIGb0435__.RAST.CDS.3134 or Erwinia_rhapontici_BIGb0435__.RAST.CDS.1425 or Erwinia_rhapontici_BIGb0435__.RAST.CDS.3334 or Erwinia_rhapontici_BIGb0435__.RAST.CDS.478.
- 11-methyl-dodecanoyl-ACP + H+ + Malonyl-[acyl-carrier protein] -> 13-methyl-3-oxo-tetra-decanoyl-ACP + acyl carrier protein + CO2 in the cytosol. 11-methyl-dodecanoyl-ACPmalonyl-[acyl-carrier-protein] C-acyltransferase (decarboxylating) (EC 2.3.1.41), encoded by (Erwinia_rhapontici_BIGb0435__.RAST.CDS.4546 or Erwinia_rhapontici_BIGb0435__.RAST.CDS.1957) and Erwinia_rhapontici_BIGb0435__.RAST.CDS.1953.
- 13-methyl-3-oxo-tetra-decanoyl-ACP + H+ + NADPH <-> 13-methyl-3-hydroxy-tetra-decanoyl-ACP + NADP+ in the cytosol. 13-methyl-3-oxo-tetra-decanoyl-ACPNADP+ oxidoreductase (EC 1.1.1.100), encoded by Erwinia_rhapontici_BIGb0435__.RAST.CDS.2340 or Erwinia_rhapontici_BIGb0435__.RAST.CDS.1955 or Erwinia_rhapontici_BIGb0435__.RAST.CDS.1443 or Erwinia_rhapontici_BIGb0435__.RAST.CDS.4406 or Erwinia_rhapontici_BIGb0435__.RAST.CDS.3134 or Erwinia_rhapontici_BIGb0435__.RAST.CDS.3334 or Erwinia_rhapontici_BIGb0435__.RAST.CDS.1425 or Erwinia_rhapontici_BIGb0435__.RAST.CDS.478.
- 13-methyl-3-hydroxy-tetra-decanoyl-ACP -> 13-methyl-trans-tetra-dec-2-enoyl-ACP + H2O in the cytosol. 13-methyl-3-hydroxy-tetra-decanoyl-ACP hydro-lyase (EC 4.2.1.59), no gene assigned.
- 13-methyl-trans-tetra-dec-2-enoyl-ACP + H+ + NADPH -> 13-methyl-tetra-decanoyl-ACP + NADP+ in the cytosol. 13mtmrs2eACP[c][e]:nad[c]P+ oxidoreductase (A-specific) (EC 1.3.1.10), no gene assigned.
- 13-methyl-tetra-decanoyl-ACP + H+ + Malonyl-[acyl-carrier protein] -> 15-methyl-3-oxo-hexa-decanoyl-ACP + acyl carrier protein + CO2 in the cytosol. 13-methyl-tetra-decanoyl-ACPmalonyl-[acyl-carrier-protein] C-acyltransferase (decarboxylating) (EC 2.3.1.41), encoded by Erwinia_rhapontici_BIGb0435__.RAST.CDS.1953 and (Erwinia_rhapontici_BIGb0435__.RAST.CDS.4546 or Erwinia_rhapontici_BIGb0435__.RAST.CDS.1957).
- 15-methyl-3-oxo-hexa-decanoyl-ACP + H+ + NADPH <-> 15-methyl-3-hydroxy-hexa-decanoyl-ACP + NADP+ in the cytosol. 15-methyl-3-oxo-hexa-decanoyl-ACPNADP+ oxidoreductase (EC 1.1.1.100), encoded by Erwinia_rhapontici_BIGb0435__.RAST.CDS.1955 or Erwinia_rhapontici_BIGb0435__.RAST.CDS.2340 or Erwinia_rhapontici_BIGb0435__.RAST.CDS.4406 or Erwinia_rhapontici_BIGb0435__.RAST.CDS.1443 or Erwinia_rhapontici_BIGb0435__.RAST.CDS.1425 or Erwinia_rhapontici_BIGb0435__.RAST.CDS.3334 or Erwinia_rhapontici_BIGb0435__.RAST.CDS.3134 or Erwinia_rhapontici_BIGb0435__.RAST.CDS.478.
- 15-methyl-3-hydroxy-hexa-decanoyl-ACP -> 15-methyl-trans-hexa-dec-2-enoyl-ACP + H2O in the cytosol. 15-methyl-3-hydroxy-hexa-decanoyl-ACP hydro-lyase (EC 4.2.1.59), no gene assigned.
- 15-methyl-trans-hexa-dec-2-enoyl-ACP + H+ + NADPH -> 15-methyl-hexa-decanoyl-ACP + NADP+ in the cytosol. 15mtpalm2eACP[c][e]:nad[c]P+ oxidoreductase (A-specific) (EC 1.3.1.10), no gene assigned.
- Decanoyl-ACP (n-C10:0ACP) + H+ + Malonyl-[acyl-carrier protein] -> 3-Oxododecanoyl-[acyl-carrier protein] + acyl carrier protein + CO2 in the cytosol. 3-oxoacyl-[acyl-carrier-protein] synthase (n-C12:0) (EC 2.3.1.41), encoded by (Erwinia_rhapontici_BIGb0435__.RAST.CDS.1953 and (Erwinia_rhapontici_BIGb0435__.RAST.CDS.1957 or Erwinia_rhapontici_BIGb0435__.RAST.CDS.4546)) or Erwinia_rhapontici_BIGb0435__.RAST.CDS.466.
- 3-Oxododecanoyl-[acyl-carrier protein] + H+ + NADPH <-> (R)-3-Hydroxydodecanoyl-[acyl-carrier protein] + NADP+ in the cytosol. 3-oxoacyl-[acyl-carrier-protein] reductase (n-C12:0) (EC 1.1.1.100), encoded by Erwinia_rhapontici_BIGb0435__.RAST.CDS.478 or Erwinia_rhapontici_BIGb0435__.RAST.CDS.3134 or Erwinia_rhapontici_BIGb0435__.RAST.CDS.3334 or Erwinia_rhapontici_BIGb0435__.RAST.CDS.1425 or Erwinia_rhapontici_BIGb0435__.RAST.CDS.1443 or Erwinia_rhapontici_BIGb0435__.RAST.CDS.4406 or Erwinia_rhapontici_BIGb0435__.RAST.CDS.2340 or Erwinia_rhapontici_BIGb0435__.RAST.CDS.1955.
- 12-methyl-tridecanoyl-ACP + H+ + Malonyl-[acyl-carrier protein] -> 14-methyl-3-oxo-pentadecanoyl-ACP + acyl carrier protein + CO2 in the cytosol. 12-methyl-tridecanoyl-ACPmalonyl-[acyl-carrier-protein] C-acyltransferase (decarboxylating) (EC 2.3.1.41), encoded by (Erwinia_rhapontici_BIGb0435__.RAST.CDS.4546 or Erwinia_rhapontici_BIGb0435__.RAST.CDS.1957) and Erwinia_rhapontici_BIGb0435__.RAST.CDS.1953.

Subsystem: Fatty acid synthesis